Pyruvate metabolism in filamentous cyanobacterium ESFC 1
Subsystem of EMBL GEMs filamentous cyanobacterium ESFC 1, a genome-scale metabolic model of filamentous cyanobacterium ESFC 1. It holds 10 reactions and 8 genes.
The model file names no subsystems; reactions are grouped by the subsystem or pathway that their identifiers have in BiGG, VMH, KEGG or MetaCyc, so a group may be only a fragment of its pathway.

- Acetate + ATP <-> Acetyl phosphate + ADP in the cytosol. Acetate kinase (EC 2.7.2.15), encoded by WP_018399411.1 or WP_018400222.1.
- Acetyl-CoA + Phosphate <-> Acetyl phosphate + CoA in the cytosol. Phosphotransacetylase (EC 2.3.1.8), encoded by WP_018397851.1.
- Acetate + ATP + CoA -> Acetyl-CoA + AMP + Diphosphate in the cytosol. Acetyl-CoA synthetase (EC 6.2.1.1), encoded by WP_018396965.1.
- Acetaldehyde + CoA + NAD+ <-> Acetyl-CoA + H+ + NADH in the cytosol. Acetaldehyde dehydrogenase (acetylating) (EC 1.2.1.10), encoded by WP_018400818.1.
- Acetyl-CoA + 2 H+ + 2 NADH -> CoA + Ethanol + 2 NAD+ in the cytosol. Acetaldehyde dehydrogenase, encoded by WP_018400818.1.
- Ethanol + NAD+ <-> Acetaldehyde + H+ + NADH in the cytosol. Alcohol dehydrogenase (ethanol) (EC 1.1.1.71), encoded by WP_018398386.1 or WP_018400818.1.
- Acetaldehyde + H+ + NADH -> Ethanol + NAD+ in the cytosol. Alcohol dehydrogenase  reverse rxn  acetaldehyde   ethanol (EC 1.1.1.71), encoded by WP_018400818.1.
- Acetol + H+ + NADPH -> (S)-Propane-1,2-diol + NADP+ in the cytosol. Aldose reductase (acetol), no gene assigned.
- Reduced glutathione + D-Lactaldehyde + NAD+ <-> H+ + (R)-S-Lactoylglutathione + NADH in the cytosol. D-Lactaldehyde NAD+ oxidoreductase (glutathione-formylating), encoded by WP_018398386.1.
- CoA + Pyruvate -> Acetyl-CoA + Formate in the cytosol. Pyruvate formate lyase (EC 2.3.1.54), encoded by WP_018399577.1 or (WP_018399577.1 and WP_018400457.1).